Pathway: Cyanoamino acid metabolism - Capnocytophaga ochracea
KEGG pathway coc00460
Organism: Capnocytophaga ochracea (Prokaryotes > Bacteria > Bacteroidota > Capnocytophaga)
Projected from a reference pathway through KEGG orthologs, so not all of it need apply to this organism.
Only part of this genome's gene assignments is listed here.
Class: Metabolism > Metabolism of other amino acids

## Reactions
  L-Aspartate => L-Asparagine. ATP + L-Aspartate + Ammonia <=> AMP + Diphosphate + L-Asparagine (R00483, EC 6.3.1.1). Catalysed by aspartate--ammonia ligase: Coch_1703.
  Dhurrin => (S)-4-Hydroxymandelonitrile. Dhurrin + H2O <=> (S)-4-Hydroxymandelonitrile + beta-D-Glucose (R10035, EC 3.2.1.21). Catalysed by beta-glucosidase: Coch_0447, Coch_1012.
  Glycine <=> L-Serine. 5,10-Methylenetetrahydrofolate + Glycine + H2O <=> Tetrahydrofolate + L-Serine (R00945, EC 2.1.2.1). Catalysed by glycine hydroxymethyltransferase: Coch_1617.
  Prunasin => Mandelonitrile. Prunasin + H2O <=> Mandelonitrile + D-Glucose (R02558, EC 3.2.1.21). Catalysed by beta-glucosidase: Coch_0447, Coch_1012.
  Amygdalin => Prunasin. Prunasin + D-Glucose <=> Amygdalin + H2O (R02985, EC 3.2.1.21). Catalysed by beta-glucosidase: Coch_0447, Coch_1012.
  Lotaustralin => (2R)-2-Hydroxy-2-methylbutanenitrile. Lotaustralin + H2O <=> (2R)-2-Hydroxy-2-methylbutanenitrile + beta-D-Glucose (R10039, EC 3.2.1.21). Catalysed by beta-glucosidase: Coch_0447, Coch_1012.
  Linamarin => Acetone cyanohydrin. Linamarin + H2O <=> Acetone cyanohydrin + beta-D-Glucose (R10040, EC 3.2.1.21). Catalysed by beta-glucosidase: Coch_0447, Coch_1012.
